Organism: Manihot esculenta
Source: MapMan bin assignment (MapMan store resource 540)

Genes assigned to this bin (4):
LOC110604036, LOC110605868, LOC110608482, LOC110616289

MapMan bin: Lipid metabolism > sphingolipid metabolism > ceramide biosynthesis > sphingobase hydroxylase (SBH/SUR2)
Identifier: 5.4.1.3
Parent bin: Lipid metabolism > sphingolipid metabolism > ceramide biosynthesis
